NAD(+) biosynthesis in Roseivirga spongicola

Class: Cofactor biosynthesis. Proteins placed by automatic annotation (unreviewed entries).

Sub-pathway: quinolinate from L-kynurenine
Step 1 of 3: kynurenine 3-monooxygenase (EC 1.14.13.9). Genes: kmo (AWW68_01090, A0A150XFA1)
  L-kynurenine + NADPH + O2 + H(+) = 3-hydroxy-L-kynurenine + NADP(+) + H2O [RHEA:20545]
Step 2 of 3: kynureninase (EC 3.7.1.3). Genes: kynU (AWW68_01085, A0A150XFD9)
  L-kynurenine + H2O = anthranilate + L-alanine + H(+) [RHEA:16813]
  3-hydroxy-L-kynurenine + H2O = 3-hydroxyanthranilate + L-alanine + H(+) [RHEA:25143]
Step 3 of 3: 3-hydroxyanthranilate 3,4-dioxygenase (EC 1.13.11.6). Genes: nbaC (AWW68_01065, A0A150XF97)
  3-hydroxyanthranilate + O2 = (2Z,4Z)-2-amino-3-carboxymuconate 6-semialdehyde [RHEA:17953]

Sub-pathway: nicotinate D-ribonucleotide from quinolinate
Step 1 of 1: nicotinate-nucleotide diphosphorylase (carboxylating) (EC 2.4.2.19). Genes: AWW68_03440 (A0A150XGM1)
  nicotinate beta-D-ribonucleotide + CO2 + diphosphate = quinolinate + 5-phospho-alpha-D-ribose 1-diphosphate + 2 H(+) [RHEA:12733]

Sub-pathway: deamido-NAD(+) from nicotinate D-ribonucleotide
Step 1 of 1: nicotinate-nucleotide adenylyltransferase (EC 2.7.7.18). Genes: nadD (AWW68_10530, A0A150X977)
  nicotinate beta-D-ribonucleotide + ATP + H(+) = deamido-NAD(+) + diphosphate [RHEA:22860]

Sub-pathway: NAD(+) from deamido-NAD(+) (L-Gln route)
Step 1 of 1: NAD(+) synthase (glutamine-hydrolyzing) (EC 6.3.5.1). Genes: nadE (AWW68_17475, A0A150WZF2)
  deamido-NAD(+) + L-glutamine + ATP + H2O = L-glutamate + AMP + diphosphate + NAD(+) + H(+) [RHEA:24384]
